Organism: Magnaporthiopsis poae ATCC 64411. Proteins placed by automatic annotation (unreviewed entries).

Sub-pathway: isopentenyl diphosphate from (R)-mevalonate
Step 1 of 3: mevalonate kinase (EC 2.7.1.36). Genes: MAPG_03873 (A0A0C4DV72)
  (R)-mevalonate + ATP = (R)-5-phosphomevalonate + ADP + H(+) [RHEA:17065]

Pathway: isopentenyl diphosphate biosynthesis via mevalonate pathway (isoprenoid biosynthesis) in Magnaporthiopsis poae ATCC 64411.
